Opsins

Organism: Sus scrofa
Source: Reactome R-SSC-419771

Inferred computationally, by protein orthology, from the curated human pathway; names of forms and residue numbers follow that pathway's proteins.

Evidence (PubMed): 15774036, 12077706, 18054803, 16005867, 17726575, 8673138

Parent pathway: Class A/1 (Rhodopsin-like receptors)

Steps (the source gives no order):

Step 1. Light stimulates opsin receptors
Photon [extracellular region] + Light-sensing opsins [photoreceptor disc membrane] -> Opsins:photon [photoreceptor disc membrane]
Where:
  Light-sensing opsins = any of RHO, OPN1LW, OPN1SW, OPN5, RGR, RRH
  Opsins:photon = complex of Photon, Light-sensing opsins
Evidence (PubMed): 10234000, 1531728, 1557123, 10581022, 2937147, 9275222, 6589631, 1302020, 14623103, 7947717

Step 2. Melanospin is stimulated by light
Photon [extracellular region] + OPN4 [photoreceptor disc membrane] -> Melanospin:photon [photoreceptor disc membrane]
Where:
  Melanospin:photon = complex of Photon, OPN4
Evidence (PubMed): 15674243, 10632589

Members (7): OPN1LW, OPN1SW, OPN4, OPN5, RGR, RHO, RRH